Polypeptide chain elongation in Deinococcus phoenicis

Class: Protein biosynthesis. Proteins placed by automatic annotation (unreviewed entries).

Other members. Genes: efp (DEIPH_ctg029orf0062, A0A016QQ27)
